Histidine metabolism in Pseudomonas fuscovaginae LMG 2158
Subsystem of EMBL GEMs Pseudomonas fuscovaginae LMG 2158, a genome-scale metabolic model of Pseudomonas fuscovaginae LMG 2158. It holds 17 reactions and 19 genes.
The model file names no subsystems; reactions are grouped by the subsystem or pathway that their identifiers have in BiGG, VMH, KEGG or MetaCyc, so a group may be only a fragment of its pathway.

- Allantoate + H2O ⇌ (-)-Ureidoglycolate + Urea in the cytosol. Allantoate amidinohydrolase  reversible (EC 3.5.3.4), encoded by alc.
- ATP + Alpha-D-Ribose 5-phosphate ⇌ AMP + H+ + 5-Phospho-alpha-D-ribose 1-diphosphate in the cytosol. Phosphoribosylpyrophosphate synthetase (EC 2.7.6.1), encoded by WP_003171603.1.
- ATP + 5-Phospho-alpha-D-ribose 1-diphosphate → Diphosphate + 1-(5-Phosphoribosyl)-ATP in the cytosol. ATP phosphoribosyltransferase (EC 2.4.2.17), encoded by WP_010445252.1.
- H2O + 1-(5-Phosphoribosyl)-ATP → H+ + Diphosphate + 1-(5-Phosphoribosyl)-AMP in the cytosol. Phosphoribosyl-ATP pyrophosphatase (EC 3.6.1.31), encoded by BLU37_RS05340.
- H2O + 1-(5-Phosphoribosyl)-AMP → 1-(5-Phosphoribosyl)-5-[(5-phosphoribosylamino)methylideneamino]imidazole-4-carboxamide in the cytosol. Phosphoribosyl-AMP cyclohydrolase (EC 3.5.4.19), encoded by hisI.
- 1-(5-Phosphoribosyl)-5-[(5-phosphoribosylamino)methylideneamino]imidazole-4-carboxamide ⇌ 5-[(5-phospho-1-deoxyribulos-1-ylamino)methylideneamino]-1-(5-phosphoribosyl)imidazole-4-carboxamide in the cytosol. 1-(5-phosphoribosyl)-5-[(5-phosphoribosylamino)methylideneamino)imidazole-4-carboxamide isomerase (EC 5.3.1.16), encoded by WP_019360407.1.
- L-Glutamine + 5-[(5-phospho-1-deoxyribulos-1-ylamino)methylideneamino]-1-(5-phosphoribosyl)imidazole-4-carboxamide → 5-Amino-1-(5-Phospho-D-ribosyl)imidazole-4-carboxamide + D-erythro-1-(Imidazol-4-yl)glycerol 3-phosphate + L-Glutamate + H+ in the cytosol. Imidazole-glycerol-3-phosphate synthase (EC 4.1.3.-), encoded by WP_010453483.1 and WP_010453490.1.
- D-erythro-1-(Imidazol-4-yl)glycerol 3-phosphate → H2O + 3-(Imidazol-4-yl)-2-oxopropyl phosphate in the cytosol. Imidazoleglycerol-phosphate dehydratase (EC 4.2.1.19), encoded by hisB.
- L-Glutamate + 3-(Imidazol-4-yl)-2-oxopropyl phosphate → 2-Oxoglutarate + L-Histidinol phosphate in the cytosol. Histidinol-phosphate transaminase (EC 2.6.1.9), encoded by WP_010445247.1.
- H2O + L-Histidinol phosphate → L-Histidinol + Phosphate in the cytosol. Histidinol-phosphatase (EC 3.1.3.15), encoded by WP_010447555.1.
- H2O + L-Histidinol + 2 NAD+ → 3 H+ + L-Histidine + 2 NADH in the cytosol. Histidinol dehydrogenase (EC 1.1.1.23), encoded by hisD.
- L-Histidine → Ammonium + Urocanate in the cytosol. Histidase r (EC 4.3.1.3), encoded by WP_019360982.1 or WP_026007362.1 or WP_029530665.1.
- H2O + Urocanate → 4-Imidazolone-5-propanoate in the cytosol. Urocanase (EC 4.2.1.49), encoded by WP_010453549.1.
- H2O + 4-Imidazolone-5-propanoate → H+ + N-Formimidoyl-L-glutamate in the cytosol. Imidazolonepropionase (EC 3.5.2.7), encoded by WP_081354272.1.
- H+ + H2O + N-Formimidoyl-L-glutamate → L-Glutamate + Formamide in the cytosol. Formimidoylglutamase (EC 3.5.3.8), no gene assigned.
- 2 H+ + H2O + N-Formimidoyl-L-glutamate → Ammonia + N-Formyl-L-glutamate in the cytosol. FORGLUIH (EC 3.5.3.13), encoded by WP_019360395.1.
- H2O + N-Formyl-L-glutamate → Formate + L-Glutamate + 2 H+ in the cytosol. N-Formyl-L-glutamate amidohydrolase (EC 3.5.1.68), encoded by WP_019360387.1.